# RNA processing > RNA homeostasis

Organism: Marchantia polymorpha
Source: MapMan bin assignment (MapMan store resource 538)

RNA processing > RNA homeostasis > mRNA quality control (3):
- mapoly0020s0058
- mapoly0044s0032
- mapoly0005s0203

RNA processing > RNA homeostasis > Exosome complex (25):
- mapoly0001s0052
- mapoly0001s0420
- mapoly0002s0268
- mapoly0003s0296
- mapoly0005s0056
- mapoly0005s0264
- mapoly0006s0037
- mapoly0006s0210
- mapoly0019s0080
- mapoly0020s0167
- mapoly0032s0043
- mapoly0033s0011
- mapoly0036s0012
- mapoly0044s0084
- mapoly0050s0095
- mapoly0050s0110
- mapoly0055s0093
- mapoly0063s0053
- mapoly0066s0056
- mapoly0071s0030
- mapoly0081s0047
- mapoly0097s0070
- mapoly0097s0084
- mapoly0126s0021
- mapoly0145s0022

RNA processing > RNA homeostasis > mRNA deadenylation-dependent decay (13):
- mapoly0037s0011
- mapoly0070s0077
- mapoly0036s0115
- mapoly0088s0090
- mapoly0009s0142
- mapoly0082s0081
- mapoly0002s0305
- mapoly0037s0026
- mapoly0001s0449
- mapoly0014s0196
- mapoly0154s0022
- mapoly0001s0116
- mapoly0027s0010

RNA processing > RNA homeostasis > non-canonical RNA decapping and decay (2):
- mapoly0062s0029
- mapoly0105s0035

RNA processing > RNA homeostasis > Exon Junction complex (EJC) (9):
mapoly0011s0143, mapoly0012s0166, mapoly0032s0045, mapoly0042s0123, mapoly0063s0002, mapoly0065s0027, mapoly0066s0029, mapoly0112s0059, mapoly0141s0030

RNA processing > RNA homeostasis > NMD Nonsense-Mediated Decay (10):
- mapoly0005s0048
- mapoly0006s0183
- mapoly0008s0008
- mapoly0011s0199
- mapoly0015s0191
- mapoly0029s0126
- mapoly0101s0045
- mapoly0103s0007
- mapoly0125s0009
- mapoly0202s0011

RNA processing > RNA homeostasis > NGD No-Go Decay (6):
- mapoly0014s0040
- mapoly0029s0152
- mapoly0076s0060
- mapoly0008s0196
- mapoly0066s0056
- mapoly0002s0219

RNA processing > RNA homeostasis > secretory ribonuclease activities (2):
- mapoly0015s0142
- mapoly0043s0116

RNA processing > RNA homeostasis > mRNA stress granule formation (9):
mapoly0031s0082, mapoly0040s0006, mapoly0014s0204, mapoly0077s0060, mapoly0013s0011, mapoly0148s0012, mapoly0104s0012, mapoly0046s0041, mapoly0188s0017

Identifier: 16.4
Parent bin: RNA processing
Child terms with annotated genes: RNA processing > RNA homeostasis > mRNA quality control (3); RNA processing > RNA homeostasis > Exosome complex (25); RNA processing > RNA homeostasis > mRNA deadenylation-dependent decay (13); RNA processing > RNA homeostasis > non-canonical RNA decapping and decay (2); RNA processing > RNA homeostasis > Exon Junction complex (EJC) (9); RNA processing > RNA homeostasis > NMD Nonsense-Mediated Decay (10); RNA processing > RNA homeostasis > NGD No-Go Decay (6); RNA processing > RNA homeostasis > secretory ribonuclease activities (2); RNA processing > RNA homeostasis > mRNA stress granule formation (9)
